Protein lipoylation via endogenous pathway in Thauera propionica

Class: Protein modification. Proteins placed by automatic annotation (unreviewed entries).

Sub-pathway: protein N(6)-(lipoyl)lysine from octanoyl-[acyl-carrier-protein]
Step 1 of 2: lipoyl(octanoyl) transferase (EC 2.3.1.181). Genes: lipB (CGK74_17425, A0A235EUR9)
  octanoyl-[ACP] + L-lysyl-[protein] = N(6)-octanoyl-L-lysyl-[protein] + holo-[ACP] + H(+) [RHEA:17665]
Step 2 of 2: lipoyl synthase (EC 2.8.1.8). Genes: lipA (CGK74_17420, A0A235EU69)
  [[Fe-S] cluster scaffold protein carrying a second [4Fe-4S](2+) cluster] + N(6)-octanoyl-L-lysyl-[protein] + 2 oxidized [2Fe-2S]-[ferredoxin] + 2 S-adenosyl-L-methionine + 4 H(+) = [[Fe-S] cluster scaffold protein] + N(6)-[(R)-dihydrolipoyl]-L-lysyl-[protein] + 4 Fe(3+) + 2 hydrogen sulfide + 2 5'-deoxyadenosine + 2 L-methionine + 2 reduced [2Fe-2S]-[ferredoxin] [RHEA:16585]
